Gut microbiome atlas model msp_0707: Chloroalkane and chloroalkene degradation
Organism: unclassified Clostridiales Family XIII. Incertae Sedis (metagenomic species pangenome msp_0707)
3 reactions.
The model file names no subsystems; reactions are grouped by the subsystem or pathway that their identifiers have in BiGG, VMH, KEGG or MetaCyc, so a group may be only a fragment of its pathway.

1. rxn03552, EC 1.2.1.3
   H2O + 3-Chloroallyl aldehyde => 3 H+ + trans-3-Chloroacrylic acid  (cytosol)

2. Chloroacetaldehyde:NAD+ oxidoreductase, EC 1.2.1.3
   H2O + NAD + 2-Chloroethanal => NADH + 2 H+ + Chloroacetic acid  (cytosol)

3. rxn06890, EC 1.2.1.3
   H2O + cis-3-Chloroallyl aldehyde => 3 H+ + cis-3-Chloroacrylic acid  (cytosol)